Organism: Vagococcus entomophilus. Proteins placed by automatic annotation (unreviewed entries).

Sub-pathway: (R,R)-butane-2,3-diol from pyruvate
Step 2 of 3: acetolactate decarboxylase (EC 4.1.1.5). Genes: CBF30_05145 (A0A430AKK4), CBF30_05690 (A0A430ALG0)
  (2S)-2-acetolactate + H(+) = (R)-acetoin + CO2 [RHEA:21580]

Pathway: (R,R)-butane-2,3-diol biosynthesis (polyol metabolism) in Vagococcus entomophilus.
